Organism: Lacrimispora xylanisolvens. Proteins placed by automatic annotation (unreviewed entries).

Sub-pathway: formate from pyruvate
Step 1 of 1: formate C-acetyltransferase (EC 2.3.1.54). Genes: BXY41_108129 (A0A2S6HQZ0)
  formate + acetyl-CoA = pyruvate + CoA [RHEA:11844]

Pathway: pyruvate fermentation (fermentation) in Lacrimispora xylanisolvens.
